Organism: Thermomonas fusca. Proteins placed by automatic annotation (unreviewed entries).

Sub-pathway: CoA from (R)-pantothenate
Step 1 of 5: pantothenate kinase (EC 2.7.1.33). Genes: coaX (E5S66_00445, A0A5R9PGA1)
  (R)-pantothenate + ATP = (R)-4'-phosphopantothenate + ADP + H(+) [RHEA:16373]
Step 4 of 5: pantetheine-phosphate adenylyltransferase (EC 2.7.7.3). Genes: coaD (E5S66_05600, A0A5R9PF40)
  (R)-4'-phosphopantetheine + ATP + H(+) = 3'-dephospho-CoA + diphosphate [RHEA:19801]
Step 5 of 5: dephospho-CoA kinase (EC 2.7.1.24). Genes: coaE (E5S66_11865, A0A5R9PBI7)
  3'-dephospho-CoA + ATP = ADP + CoA + H(+) [RHEA:18245]

Pathway: coenzyme A biosynthesis (cofactor biosynthesis) in Thermomonas fusca.
